Carbohydrate-active enzymes of one genome, by CAZy family (locus or protein name [GenBank protein]).
Glycoside Hydrolases (GH) in 69 proteins; GlycosylTransferases (GT) in 29 proteins; Polysaccharide Lyases (PL) in 1 proteins; Carbohydrate Esterases (CE) in 2 proteins; Auxiliary Activitys (AA) in 2 proteins; Carbohydrate-Binding Modules (CBM) in 12 proteins

GH1
  A5889_001389 [WYJ93887.1]
  A5889_002485 [WYJ94943.1]
  A5889_002468 [WYJ94926.1]
  A5889_001386 [WYJ93884.1]
  A5889_000586 [WYJ93107.1]
  A5889_001720 [WYJ94218.1]
  A5889_002188 [WYJ94675.1]
  A5889_003182 [WYJ95634.1]
  A5889_002817 [WYJ95269.1]
  A5889_002371 [WYJ94829.1]
  A5889_002410 [WYJ94868.1]
  A5889_001630 [WYJ94128.1]
  A5889_002435 [WYJ94893.1]
  A5889_001520 [WYJ94018.1]
  A5889_001994 [WYJ94481.1]
  A5889_000076 [WYJ92597.1]
GH3
  A5889_000690 [WYJ93194.1]
  A5889_002417 [WYJ94875.1]
  A5889_000066 [WYJ92587.1]
GH4
  A5889_001556 [WYJ94054.1]
  A5889_001190 [WYJ93688.1]
  A5889_000366 [WYJ92887.1]
GH13
  A5889_000637 [WYJ93142.1]
  A5889_001608 [WYJ94106.1]
  A5889_001541 [WYJ94039.1]
  A5889_002205 [WYJ94692.1]
  A5889_002893 [WYJ95345.1]
  A5889_001607 [WYJ94105.1]
GH18
  A5889_001575 [WYJ94073.1]
  A5889_002523 [WYJ94981.1]
GH18+CBM5
  A5889_001392 [WYJ93890.1]
GH20
  A5889_002248 [WYJ94735.1]
GH23
  A5889_003278 [WYJ95729.1]
  A5889_000315 [WYJ92836.1]
GH24
  A5889_001104 [WYJ93603.1]
GH25
  A5889_001134 [WYJ93633.1]
GH31
  A5889_002434 [WYJ94892.1]
GH32
  A5889_001539 [WYJ94037.1]
GH35
  A5889_001693 [WYJ94191.1]
GH36
  A5889_001542 [WYJ94040.1]
GH38
  A5889_002246 [WYJ94733.1]
  A5889_000027 [WYJ92548.1]
GH39
  A5889_001996 [WYJ94483.1]
GH65
  A5889_002204 [WYJ94691.1]
  A5889_001599 [WYJ94097.1]
  A5889_002016 [WYJ94503.1]
  A5889_002200 [WYJ94687.1]
GH73
  A5889_001963 [WYJ94450.1]
  A5889_003124 [WYJ95576.1]
  A5889_000489 [WYJ93010.1]
  A5889_002933 [WYJ95385.1]
GH73+CBM50
  A5889_000248 [WYJ92769.1]
GH73+CBM50+CBM50
  A5889_001399 [WYJ93897.1]
GH73+CBM50+CBM50+CBM50+CBM50+CBM50
  A5889_002402 [WYJ94860.1]
GH88
  A5889_001694 [WYJ94192.1]
GH92
  A5889_002243 [WYJ94730.1]
GH125
  A5889_002245 [WYJ94732.1]
GH126
  A5889_000093 [WYJ92614.1]
GH151
  A5889_000828 [WYJ93332.1]
GH154
  A5889_001696 [WYJ94194.1]
GH170
  A5889_000432 [WYJ92953.1]
  A5889_001341 [WYJ93839.1]
  A5889_000903 [WYJ93405.1]
  A5889_000829 [WYJ93333.1]
  A5889_000199 [WYJ92720.1]
GHnc
  A5889_002444 [WYJ94902.1]
GT2
  A5889_001082 [WYJ93582.1]
  A5889_001077 [WYJ93577.1]
  A5889_001983 [WYJ94470.1]
  A5889_000757 [WYJ93261.1]
  A5889_001084 [WYJ93584.1]
  A5889_000096 [WYJ92617.1]
  A5889_002570 [WYJ95028.1]
  A5889_002583 [WYJ95041.1]
  A5889_001465 [WYJ93963.1]
  A5889_001312 [WYJ93810.1]
  A5889_000089 [WYJ92610.1]
  A5889_001072 [WYJ93572.1]
  A5889_001067 [WYJ93567.1]
  A5889_001063 [WYJ93563.1]
GT2+GT2
  A5889_001071 [WYJ93571.1]
GT4
  A5889_002616 [WYJ95068.1]
  A5889_002617 [WYJ95069.1]
  A5889_002581 [WYJ95039.1]
  A5889_002582 [WYJ95040.1]
GT5
  A5889_000767 [WYJ93271.1]
GT28
  A5889_001143 [WYJ93642.1]
GT51
  A5889_000841 [WYJ93345.1]
  A5889_000537 [WYJ93058.1]
  A5889_001574 [WYJ94072.1]
GT119
  A5889_003247 [WYJ95698.1]
  A5889_000692 [WYJ93196.1]
  A5889_000693 [WYJ93197.1]
  A5889_000454 [WYJ92975.1]
GTnc
  A5889_001083 [WYJ93583.1]
PL8
  A5889_001684 [WYJ94182.1]
CE4
  A5889_001786 [WYJ94273.1]
CE9
  A5889_000633 [WYJ93138.1]
AA10
  A5889_002524 [WYJ94982.1]
AA10+CBM5
  A5889_001612 [WYJ94110.1]
CBM32+GH85
  A5889_002249 [WYJ94736.1]
CBM34+GH13
  A5889_001606 [WYJ94104.1]
CBM48+GH13
  A5889_000770 [WYJ93274.1]
CBM50
  A5889_001326 [WYJ93824.1]
  A5889_002428 [WYJ94886.1]
  A5889_001397 [WYJ93895.1]
  A5889_000212 [WYJ92733.1]

Together, these records describe Candidatus Enterococcus dunnyi 9D6_DIV0238.